Valine, leucine, and isoleucine metabolism in Litoreibacter janthinus DSM 26921
Subsystem of EMBL GEMs Litoreibacter janthinus DSM 26921, a genome-scale metabolic model of Litoreibacter janthinus DSM 26921. It holds 19 reactions and 23 genes.
The model file names no subsystems; reactions are grouped by the subsystem or pathway that their identifiers have in BiGG, VMH, KEGG or MetaCyc, so a group may be only a fragment of its pathway.

1. 3-hydroxyisobutyryl-CoA hydrolase (3HBCOAHL), EC 3.1.2.4
   H2O + (S)-3-Hydroxyisobutyryl-CoA => Coenzyme A + H+ + 3-Hydroxy-2-methylpropanoate  (cytosol)
   Genes: WP_090216017.1

2. 3-hydroxyisobutyrate dehydrogenase (HIBDkt), EC 1.1.1.35
   Nicotinamide adenine dinucleotide + 3-Hydroxy-2-methylpropanoate => H+ + Nicotinamide adenine dinucleotide - reduced + (S)-Methylmalonate semialdehyde  (cytosol)
   Genes: WP_090216854.1

3. Acetolactate synthase (ACLS), EC 2.2.1.6
   H+ + 2 Pyruvate => (S)-2-Acetolactate + CO2  (cytosol)
   Genes: WP_090217227.1 and WP_090217232.1

4. Ketol-acid reductoisomerase (2,3-dihydroxy-3-methylbutanoate) (KARA1), EC 1.1.1.86
   (R)-2,3-Dihydroxy-3-methylbutanoate + Nicotinamide adenine dinucleotide phosphate <=> (S)-2-Acetolactate + H+ + Nicotinamide adenine dinucleotide phosphate - reduced  (cytosol)
   Genes: WP_090218083.1

5. Acyl CoA dehydrogenase  isobutyryl CoA (ACOADH2), EC 1.3.99.2
   O2 + 2 Isobutyryl-CoA => 2 H2O + 2 2-Methylprop-2-enoyl-CoA  (cytosol)
   Genes: WP_090211334.1 or WP_090212601.1

6. Dihydroxy-acid dehydratase (2,3-dihydroxy-3-methylbutanoate) (DHAD1), EC 4.2.1.9
   (R)-2,3-Dihydroxy-3-methylbutanoate => 3-Methyl-2-oxobutanoate + H2O  (cytosol)
   Genes: WP_090212495.1 or WP_090214764.1

7. 2-isopropylmalate synthase (IPPS), EC 2.3.3.13
   3-Methyl-2-oxobutanoate + Acetyl-CoA + H2O => 3-Carboxy-3-hydroxy-4-methylpentanoate + Coenzyme A + H+  (cytosol)
   Genes: WP_090211429.1 or WP_090217565.1

8. 2-isopropylmalate hydratase (IPPMIb), EC 4.2.1.33
   2-Isopropylmaleate + H2O <=> 3-Carboxy-3-hydroxy-4-methylpentanoate  (cytosol)
   Genes: WP_090212240.1 or (WP_090212234.1 and WP_090212240.1)

9. Valine transaminase (VALTA), EC 2.6.1.6
   2-Oxoglutarate + L-Valine <=> 3-Methyl-2-oxobutanoate + L-Glutamate  (cytosol)
   Genes: WP_073144237.1 or WP_090212109.1 or WP_090214232.1

10. Isoleucine transaminase (ILETA), EC 2.6.1.42
   2-Oxoglutarate + L-Isoleucine <=> (S)-3-Methyl-2-oxopentanoate + L-Glutamate  (cytosol)
   Genes: WP_073144237.1 or WP_090214232.1

11. Leucine transaminase (LEUTA), EC 2.6.1.67
   2-Oxoglutarate + L-Leucine <=> 4-Methyl-2-oxopentanoate + L-Glutamate  (cytosol)
   Genes: WP_090212109.1

12. Leucine transaminase (irreversible) (LEUTAi), EC 2.6.1.67
   4-Methyl-2-oxopentanoate + L-Glutamate => 2-Oxoglutarate + L-Leucine  (cytosol)
   Genes: WP_073144237.1 or WP_090211657.1 or WP_090214232.1

13. 3-isopropylmalate dehydrogenase (IPMD), EC 1.1.1.85
   3-Carboxy-2-hydroxy-4-methylpentanoate + Nicotinamide adenine dinucleotide => 3-Carboxy-4-methyl-2-oxopentanoate + H+ + Nicotinamide adenine dinucleotide - reduced  (cytosol)
   Genes: WP_090212221.1 or WP_090216239.1

14. 2-Oxo-4-methyl-3-carboxypentanoate decarboxylation (OMCDC), EC 1.1.1.85
   3-Carboxy-4-methyl-2-oxopentanoate + H+ => 4-Methyl-2-oxopentanoate + CO2  (cytosol)
   Genes: WP_090216239.1 (can also be spontaneous)

15. 3-isopropylmalate dehydratase (IPPMIa), EC 4.2.1.33
   3-Carboxy-2-hydroxy-4-methylpentanoate <=> 2-Isopropylmaleate + H2O  (cytosol)
   Genes: WP_090212240.1 or (WP_090212234.1 and WP_090212240.1)

16. L-threonine deaminase (THRD_L), EC 4.3.1.19
   L-Threonine => 2-Oxobutanoate + Ammonium  (cytosol)
   Genes: WP_090212123.1 or WP_090213336.1 or WP_090216424.1 or WP_090220380.1

17. 2-aceto-2-hydroxybutanoate synthase (ACHBS), EC 2.2.1.6
   2-Oxobutanoate + H+ + Pyruvate => (S)-2-Aceto-2-hydroxybutanoate + CO2  (cytosol)
   Genes: WP_090217227.1 and WP_090217232.1

18. Ketol-acid reductoisomerase (2-Acetolactate) (KARA2), EC 1.1.1.86
   (S)-2-Aceto-2-hydroxybutanoate + H+ + Nicotinamide adenine dinucleotide phosphate - reduced <=> (R)-2,3-Dihydroxy-3-methylpentanoate + Nicotinamide adenine dinucleotide phosphate  (cytosol)
   Genes: WP_090218083.1

19. Dihydroxy-acid dehydratase (2,3-dihydroxy-3-methylpentanoate) (DHAD2), EC 4.2.1.9
   (R)-2,3-Dihydroxy-3-methylpentanoate => (S)-3-Methyl-2-oxopentanoate + H2O  (cytosol)
   Genes: WP_090212495.1 or WP_090214764.1

Genes: WP_090216017.1, WP_090217227.1, WP_090217232.1, WP_090211334.1, WP_090212601.1, WP_090212495.1, WP_090214764.1, WP_090216854.1, WP_073144237.1, WP_090214232.1, WP_090212221.1, WP_090216239.1, WP_090212240.1, WP_090212234.1, WP_090211429.1, WP_090217565.1, WP_090218083.1, WP_090212109.1, WP_090211657.1, WP_090212123.1, WP_090213336.1, WP_090216424.1, WP_090220380.1